# Carbon fixation in photosynthetic organisms - Lacrimispora xylanolytica
KEGG pathway lxa00710
Organism: Lacrimispora xylanolytica (Prokaryotes > Bacteria > Clostridia > Lacrimispora)
Genes are placed on KEGG's reference pathway by orthology. The organism may not use every step.
Class: Metabolism > Energy metabolism

[Reductive pentose phosphate cycle (Calvin cycle) (module M00165, partly present)]
Step 1: CO2 + D-Ribulose 1,5-bisphosphate => 3-Phospho-D-glycerate. Reaction R00024. No gene is listed for this step.
Step 2: 3-Phospho-D-glycerate => 3-Phospho-D-glyceroyl phosphate. ATP + 3-Phospho-D-glycerate <=> ADP + 3-Phospho-D-glyceroyl phosphate (R01512, EC 2.7.2.3). Catalysed by phosphoglycerate kinase: OW255_04725.
Step 3: 3-Phospho-D-glyceroyl phosphate => D-Glyceraldehyde 3-phosphate. D-Glyceraldehyde 3-phosphate + Orthophosphate + NAD+ <=> 3-Phospho-D-glyceroyl phosphate + NADH + H+ (R01061, EC 1.2.1.12). Catalysed by glyceraldehyde 3-phosphate dehydrogenase (phosphorylating): gap (OW255_04720).
Step 4: D-Glyceraldehyde 3-phosphate <=> Glycerone phosphate (R01015, EC 5.3.1.1). Catalysed by triosephosphate isomerase (TIM): tpiA (OW255_04730).
Step 5: D-Glyceraldehyde 3-phosphate + Glycerone phosphate => D-Fructose 1,6-bisphosphate. D-Fructose 1,6-bisphosphate <=> Glycerone phosphate + D-Glyceraldehyde 3-phosphate (R01068, EC 4.1.2.13). Catalysed by fructose-bisphosphate aldolase, class II: OW255_01940, OW255_11470, fba (OW255_18470).
Step 6: D-Fructose 1,6-bisphosphate => D-Fructose 6-phosphate. D-Fructose 1,6-bisphosphate + H2O <=> D-Fructose 6-phosphate + Orthophosphate (R00762, EC 3.1.3.11). Catalysed by fructose-1,6-bisphosphatase III: OW255_17680.
Step 7: D-Fructose 6-phosphate + D-Glyceraldehyde 3-phosphate <=> D-Erythrose 4-phosphate + D-Xylulose 5-phosphate (R01067, EC 2.2.1.1). Catalysed by transketolase: OW255_05090, OW255_05095, OW255_19235, OW255_19240, tkt (OW255_20465).
Step 8: D-Erythrose 4-phosphate + Glycerone phosphate => Sedoheptulose 1,7-bisphosphate. Sedoheptulose 1,7-bisphosphate <=> Glycerone phosphate + D-Erythrose 4-phosphate (R01829, EC 4.1.2.13). Catalysed by fructose-bisphosphate aldolase, class II: OW255_01940, OW255_11470, fba.
Step 9: From the product of step 7: D-Erythrose 4-phosphate + D-Fructose 6-phosphate => Sedoheptulose 7-phosphate + D-Glyceraldehyde 3-phosphate. Sedoheptulose 7-phosphate + D-Glyceraldehyde 3-phosphate <=> D-Erythrose 4-phosphate + D-Fructose 6-phosphate (R08575, EC 2.2.1.2). Catalysed by transaldolase: fsa (OW255_03705), fsa (OW255_05110), fsa (OW255_13975).
Step 10: From the product of step 8: Sedoheptulose 1,7-bisphosphate => Sedoheptulose 7-phosphate. Reaction R01845. No gene is listed for this step.
Step 11: Sedoheptulose 7-phosphate + D-Glyceraldehyde 3-phosphate <=> D-Ribose 5-phosphate + D-Xylulose 5-phosphate (R01641, EC 2.2.1.1). Catalysed by transketolase: OW255_05090, OW255_05095, OW255_19235, OW255_19240, tkt.
Step 12: D-Ribose 5-phosphate <=> D-Ribulose 5-phosphate (R01056, EC 5.3.1.6). Catalysed by ribose 5-phosphate isomerase B: rpiB (OW255_02880).
Step 13: From the product of step 11: D-Xylulose 5-phosphate => D-Ribulose 5-phosphate. D-Ribulose 5-phosphate <=> D-Xylulose 5-phosphate (R01529, EC 5.1.3.1). Catalysed by ribulose-phosphate 3-epimerase: rpe (OW255_10375).
Step 14: D-Ribulose 5-phosphate => D-Ribulose 1,5-bisphosphate. Reaction R01523. No gene is listed for this step.

[Further reactions]
Pyruvate => Phosphoenolpyruvate. ATP + Pyruvate + Orthophosphate <=> AMP + Phosphoenolpyruvate + Diphosphate (R00206, EC 2.7.9.1). Catalysed by pyruvate, orthophosphate dikinase: ppdK (OW255_05195).
Oxaloacetate => Phosphoenolpyruvate. ATP + Oxaloacetate <=> ADP + Phosphoenolpyruvate + CO2 (R00341, EC 4.1.1.49). Catalysed by phosphoenolpyruvate carboxykinase (ATP): OW255_09940.
